Carbohydrate-active enzymes of one genome, by CAZy family (locus or protein name [GenBank protein]).
Glycoside Hydrolases (GH) in 48 proteins; GlycosylTransferases (GT) in 41 proteins; Carbohydrate Esterases (CE) in 4 proteins; Auxiliary Activitys (AA) in 1 proteins; Carbohydrate-Binding Modules (CBM) in 16 proteins

GH1
  ASA_0478 [ABO88650.1]
GH3
  ASA_2542 [ABO90571.1]
GH4
  ASA_4277 [ABO92201.1]
GH9
  ASA_3105 [ABO91099.1]
GH13
  ASA_0485 [ABO88657.1]
  ASA_1144 [ABO89265.1]
  ASA_1286 [ABO89392.1]
  ASA_3123 [ABO91117.1]
  ASA_3455 [ABO91424.1]
  ASA_3701 [ABO91662.1]
GH19+CBM5
  ASA_2142 [ABO90207.1]
GH20
  ASA_2826 [ABO90842.1]
  ASA_2841 [ABO90854.1]
  ASA_3107 [ABO91101.1]
GH23
  ASA_0387 [ABO88567.1]
  ASA_0511 [ABO88678.1]
  ASA_1285 [ABO89391.1]
  ASA_2309 [ABO90358.1]
  ASA_2592 [ABO90617.1]
  ASA_2797 [ABO90814.1]
  ASA_3968 [ABO91920.1]
  ASA_P5G130 [ABO92599.1]
GH23+CBM50+CBM50+CBM50
  ASA_2791 [ABO90809.1]
GH24
  ASA_2241 [ABO90300.1]
GH32
  ASA_2991 [ABO90992.1]
GH42
  ASA_2378 [ABO90426.1]
GH53
  ASA_2379 [ABO90427.1]
  ASA_2386 [ABO90432.1]
  ASA_2387 [ABO90433.1]
GH73
  ASA_1497 [ABO89589.1]
GH77
  ASA_0760 [ABO88914.1]
GH84
  ASA_2891 [ABO90903.1]
GH102
  ASA_1943 [ABO90016.1]
GH103
  ASA_2165 [ABO90230.1]
  ASA_2814 [ABO90830.1]
GH104
  ASA_1579 [ABO89664.1]
  ASA_3842 [ABO91797.1]
GHnc
  ASA_0696 [ABO88859.1]
  ASA_P4G058 [ABO92361.1]
  ASA_2050 [ABO90117.1]
GT1
  ASA_1026 [ABO89153.1]
  ASA_3406 [ABO91381.1]
GT2
  ASA_0157 [ABO88355.1]
  ASA_0610 [ABO88775.1]
  ASA_0614 [ABO88778.1]
  ASA_0915 [ABO89049.1]
  ASA_1210 [ABO89318.1]
  ASA_1447 [ABO89545.1]
  ASA_3308 [ABO91290.1]
  ASA_4221 (WaaE) [ABO92149.1]
GT4
  LPS α-1,6-galactosyltransferase (WasC;Orf2;ASA_0094) [ABO88293.1]
  ASA_1456 [ABO89553.1]
  ASA_1457 (fragment) [ABO89554.1]
  ASA_2835 [ABO90851.1]
GT4+CE4
  ASA_0095 (WahA) [ABO88294.1]
GT4+GT2
  ASA_1441 [ABO89540.1]
GT5
  ASA_0496 [ABO88663.1]
GT8
  ASA_0158 [ABO88356.1]
GT9
  ASA_0037 (WaaC) [ABO88247.1]
  LPS α-1,6-heptosyltransferase V (WasD;WahD-like;ASA_0098) [ABO88297.1]
  ASA_0099 (WahE) [ABO88298.1]
  LPS heptosyltransferase II (WahF;ASA_4220) [ABO92148.1]
  ASA_4222 (WaaF) [ABO92150.1]
GT19
  ASA_3147 [ABO91141.1]
GT25
  LPS β-1,4-N-acetylgalactosaminyltransferase (WasB;WahB-like;ASA_0097) [ABO88296.1]
GT28
  ASA_0398 [ABO88578.1]
GT30
  3-deoxy-D-manno-octulosonic-acid transferase (WaaA;ASA_4219) [ABO92147.1]
GT35
  ASA_2289 [ABO90339.1]
GT51
  ASA_0787 [ABO88941.1]
  ASA_1119 [ABO89240.1]
  ASA_2171 [ABO90236.1]
  ASA_2667 [ABO90688.1]
GT83
  ASA_3311 [ABO91293.1]
GT84+GH189+GH94
  ASA_3213 [ABO91205.1]
GT104
  ASA_1087 (fragment) [ABO89209.1]
GT119
  ASA_0397 (FtsW) [ABO88577.1]
  ASA_1061 (MrdB) [ABO89183.1]
GT121
  ASA_0096 (WaaL) [ABO88295.1]
GTnc
  ASA_0149 [ABO88347.1]
  ASA_1443 [ABO89542.1]
CE9
  ASA_2829 [ABO90845.1]
CE11
  ASA_0403 [ABO88583.1]
CEnc
  ASA_2834 [ABO90850.1]
AA10+CBM73
  ASA_0604 [ABO88770.1]
CBM5+GH19+CBM73
  ASA_3320 [ABO91302.1]
CBM34+GH13
  ASA_0164 [ABO88360.1]
CBM41+CBM48+GH13
  ASA_0628 [ABO88791.1]
CBM48+GH13
  ASA_0761 [ABO88915.1]
  ASA_0762 [ABO88916.1]
CBM50
  ASA_4139 [ABO92078.1]
  ASA_3372 (AmiB) [ABO91350.1]
CBM50+CBM50
  ASA_3467 (NlpD) [ABO91435.1]
CBM73+GH18+CBM5
  ASA_0873 [ABO89008.1]
CBMnc
  ASA_0670 [ABO88833.1]

This is Aeromonas salmonicida subsp. salmonicida A449.